Organism: Opisthocomus hoazin. Proteins placed by automatic annotation (unreviewed entries).

Sub-pathway: protoheme from protoporphyrin-IX
Step 1 of 1: protoporphyrin ferrochelatase (EC 4.98.1.1). Genes: N306_11462 (A0A091X917)
  heme b + 2 H(+) = protoporphyrin IX + Fe(2+) [RHEA:22584]

Pathway: protoheme biosynthesis (porphyrin-containing compound metabolism) in Opisthocomus hoazin.
